L-tyrosine biosynthesis III

Organism: Zea mays HP301
Source: MaizeGDB_E2P2_HP301 E2P2 pathway table (computationally predicted pathway/genome database)

Identifier: PWY-6120
Pathway class: L-tyrosine Biosynthesis
Expected taxonomic range: Embryophyta; Fungi; Bacteria
References: PMID 12354106, 4206476, 4379953, 15171683, 2590341

Summary (from the reference record of this pathway):
General Background The three aromatic amino acids, L-tryptophan, L-tyrosine, and L-phenylalanine, derived from the common precursor chorismate, are constituents of proteins, and precursors of many plant secondary metabolites. Two steps are required for conversion of prephenate to L-tyrosine: a dehydrogenation/decarboxylation and a transamination. Two possible routes for this conversion are known. In the route described in tyrosine biosynthesis I the decarboxylation occurs first, resulting in the intermediate 4-hydroxyphenylpyruvate, followed by a transamination to L-tyrosine. In the second route, described here, transamination occurs first, resulting in formation of L-arogenate, which is subsequently decarboxylated to L-tyrosine. While the first route has been confirmed in many microorganisms, including E.coli and yeast, some other bacteria, including cyanobacteria, as well as many plants, employ the arogenate route [PMID 4206476, 3298985]. The two routes have been reported to co-exist in many microorganisms. In addition, the 4-hydroxyphenylpyruvate route cannot be completely ruled out for plants based on these facts: 1) early studies detected prephenate dehydrogenase activity in mung bean shoots [PMID 4379953]. 2) the Arabidopsis arogenate dehydrogenase TyrAAT2 presents a weak prephenate dehydrogenase activity [PMID 12354106], even though the high Km for prephenate and low specific activity of prephenate dehydrogenase reaction indicates the reaction is unlikely physiologically significant. Two types of arogenate dehydrogenase are known, that utilze either NADP+ or NAD+. These two types are described by the pathways tyrosine biosynthesis II and tyrosine biosynthesis III, respectively. About This Pathway The two key reactions in this pathway are catalyzed by the enzymes prephenate aminotransferase and arogenate dehydrogenase, respectively. Arogenate is the branch-point and the immediate precursor for the synthesis of both tyrosine and phenylalanine. Arogenate dehydrogenase is the key enzyme channeling arogenate towards tyrosine synthesis. Its activity is strongly feedback inhibited by tyrosine. The Arabidopsis arogenate dehydrogenase [PMID 12354106], as well as the enzyme from the cyanobacterium Synechocystis sp. PCC 6803 [PMID 15171683], are strictly NADP-dependent (see tyrosine biosynthesis II). The enzymes from maize and the actinobacterium Actinoplanes missouriensis [PMID 2590341] are strictly NAD-dependent.

Reaction steps:
1. chorismate => prephenate (EC 5.4.99.5; CHORISMATEMUT-RXN)
   enzyme: chorismate mutase, encoded by Zm00027ab053300, Zm00027ab154170, Zm00027ab182110, Zm00027ab238120, Zm00027ab331850, Zm00027ab375020, Zm00027ab375030
2. prephenate + L-aspartate <=> L-arogenate + oxaloacetate (EC 2.6.1.78; PREPHENATE-ASP-TRANSAMINE-RXN)
   no enzyme is linked to this step in the database
3. prephenate + L-glutamate <=> L-arogenate + 2-oxoglutarate (EC 2.6.1.79; PREPHENATE-TRANSAMINE-RXN)
   no enzyme is linked to this step in the database
   follows step 1
4. L-arogenate + NAD+ => L-tyrosine + CO2 + NADH (EC 1.3.1.43; CYCLOHEXADIENYL-DEHYDROGENASE-RXN)
   enzyme: arogenate dehydrogenase, encoded by Zm00027ab231480, Zm00027ab231530, Zm00027ab277630
   follows step 2

Genes (10): Zm00027ab053300, Zm00027ab154170, Zm00027ab182110, Zm00027ab238120, Zm00027ab331850, Zm00027ab375020, Zm00027ab375030, Zm00027ab231480, Zm00027ab231530, Zm00027ab277630
